A KEGG organism pathway
Organism: Thermococcus onnurineus (Prokaryotes > Archaea > Methanobacteriota > Thermococcus)
Genes are placed on KEGG's reference pathway by orthology. The organism may not use every step.

Reaction sequence 1
1. L-Aspartate => Iminoaspartate. L-Aspartate + Oxygen <=> Iminoaspartate + Hydrogen peroxide (R00481, EC 1.4.3.16). Catalysed by L-aspartate oxidase: TON_1885.
2. Iminoaspartate => Quinolinate. Quinolinate + 2 H2O + Orthophosphate <=> Iminoaspartate + Glycerone phosphate (R04292, EC 2.5.1.72). Catalysed by quinolinate synthase: TON_1887.
3. Quinolinate => Nicotinate D-ribonucleotide. Nicotinate D-ribonucleotide + Diphosphate + CO2 <=> Quinolinate + 5-Phospho-alpha-D-ribose 1-diphosphate (R03348, EC 2.4.2.19). Catalysed by nicotinate-nucleotide pyrophosphorylase (carboxylating): TON_1889.
4. Nicotinate D-ribonucleotide <=> Deamino-NAD+. ATP + Nicotinate D-ribonucleotide <=> Diphosphate + Deamino-NAD+ (R03005, EC 2.7.7.1). Catalysed by nicotinamide-nucleotide adenylyltransferase: TON_1164.
5. Deamino-NAD+ => NAD+. ATP + Deamino-NAD+ + Ammonia <=> AMP + Diphosphate + NAD+ (R00189, EC 6.3.1.5). Catalysed by NAD+ synthase: TON_1770.

Further reactions
* Maleic acid <=> Fumarate (R01087, EC 5.2.1.1). Catalysed by maleate isomerase: TON_1011.
* Nicotinate D-ribonucleotide <=> Nicotinate. Nicotinate D-ribonucleotide + Diphosphate + ADP + Orthophosphate <=> Nicotinate + 5-Phospho-alpha-D-ribose 1-diphosphate + ATP + H2O + H+ (R01724, EC 6.3.4.21). Catalysed by nicotinate phosphoribosyltransferase: TON_1362.
* Nicotinate D-ribonucleotide => Nicotinate D-ribonucleoside. Nicotinate D-ribonucleotide + H2O <=> Nicotinate D-ribonucleoside + Orthophosphate (R03346, EC 3.1.3.5). Catalysed by 5'/3'-nucleotidase: TON_0590.
* Nicotinamide => Nicotinate. Nicotinamide + H2O <=> Nicotinate + Ammonia (R01268, EC 3.5.1.19). Catalysed by nicotinamidase/pyrazinamidase: TON_1968.
* Nicotinamide D-ribonucleotide <=> NAD+. ATP + Nicotinamide D-ribonucleotide <=> Diphosphate + NAD+ (R00137, EC 2.7.7.1). Catalysed by nicotinamide-nucleotide adenylyltransferase: TON_1164.
* NAD+ => NADP+. ATP + NAD+ <=> ADP + NADP+ (R00104, EC 2.7.1.23). Catalysed by NAD+ kinase: TON_1632.
* NAD+ => Nicotinamide. NAD+ + Histone N6-acetyl-L-lysine + H2O <=> Nicotinamide + Histone-L-lysine + O-Acetyl-ADP-ribose + H+ (R10633, EC 2.3.1.286). Catalysed by NAD-dependent protein deacetylase/lipoamidase: TON_0819.
* NAD+ => Nicotinamide. NAD+ + Protein N6-acetyl-L-lysine + H2O <=> Nicotinamide + Protein lysine + O-Acetyl-ADP-ribose + H+ (R10634, EC 2.3.1.286). Catalysed by NAD-dependent protein deacetylase/lipoamidase: TON_0819.
* Nicotinamide D-ribonucleotide => Nicotinamide-beta-riboside. Nicotinamide D-ribonucleotide + H2O <=> Nicotinamide-beta-riboside + Orthophosphate (R02323, EC 3.1.3.5). Catalysed by 5'/3'-nucleotidase: TON_0590.

The pathway described above: Nicotinate and nicotinamide metabolism - Thermococcus onnurineus
KEGG pathway ton00760
Class: Metabolism > Metabolism of cofactors and vitamins
